EMBL GEMs Bacillus badius SGD V 25: Pyruvate metabolism
Organism: Bacillus badius SGD V 25
10 reactions and 10 genes.
The model file names no subsystems; reactions are grouped by the subsystem or pathway that their identifiers have in BiGG, VMH, KEGG or MetaCyc, so a group may be only a fragment of its pathway.

- Acetate + ATP ⇌ Acetyl phosphate + ADP in the cytosol. Acetate kinase (EC 2.7.2.15), encoded by B1A98_RS13665 [WP_063383721_1].
- Acetyl-CoA + Phosphate ⇌ Acetyl phosphate + CoA in the cytosol. Phosphotransacetylase (EC 2.3.1.8), encoded by pta [WP_063384476_1].
- Acetate + ATP + CoA → Acetyl-CoA + AMP + Diphosphate in the cytosol. Acetyl-CoA synthetase (EC 6.2.1.1), encoded by acsA [WP_063383707_1] or (acsA [WP_063383707_1] and mbcS [WP_063383716_1]).
- Acetaldehyde + CoA + NAD+ ⇌ Acetyl-CoA + H+ + NADH in the cytosol. Acetaldehyde dehydrogenase (acetylating) (EC 1.2.1.10), encoded by B1A98_RS08015 [WP_063384589_1].
- Acetyl-CoA + 2 H+ + 2 NADH → CoA + Ethanol + 2 NAD+ in the cytosol. Acetaldehyde dehydrogenase, encoded by B1A98_RS08015 [WP_063384589_1].
- Ethanol + NAD+ ⇌ Acetaldehyde + H+ + NADH in the cytosol. Alcohol dehydrogenase (ethanol) (EC 1.1.1.71), encoded by B1A98_RS06415 [WP_041094687_1] or B1A98_RS08015 [WP_063384589_1] or B1A98_RS06590 [WP_063384792_1] or adhP [WP_063384882_1].
- Acetaldehyde + H+ + NADH → Ethanol + NAD+ in the cytosol. Alcohol dehydrogenase  reverse rxn  acetaldehyde   ethanol (EC 1.1.1.71), encoded by B1A98_RS08015 [WP_063384589_1] or B1A98_RS06590 [WP_063384792_1] or adhP [WP_063384882_1].
- Acetate + Succinyl-CoA ⇌ Acetyl-CoA + Succinate in the cytosol. Succinyl-CoA:acetate CoA transferase (EC 2.8.3.18), encoded by B1A98_RS08925 [WP_063384461_1].
- Reduced glutathione + D-Lactaldehyde + NAD+ ⇌ H+ + (R)-S-Lactoylglutathione + NADH in the cytosol. D-Lactaldehyde NAD+ oxidoreductase (glutathione-formylating), no gene assigned.
- H+ + Oxaloacetate → CO2 + Pyruvate in the cytosol. Oxaloacetate decarboxylase (EC 4.1.1.3), encoded by B1A98_RS02420 [WP_082028222_1].

Genes: B1A98_RS08015, B1A98_RS13665, acsA, mbcS, B1A98_RS06590, adhP, B1A98_RS06415, B1A98_RS02420, pta, B1A98_RS08925